Organism: Spirodela polyrhiza
Source: MapMan bin assignment (PLAZA 5.0)

Genes assigned to this bin (1):
- Spipo0G0055800

MapMan bin: Protein biosynthesis > ribosome biogenesis > rRNA biosynthesis > rRNA processing factor (APUM23)
Identifier: 17.1.1.3
Parent bin: Protein biosynthesis > ribosome biogenesis > rRNA biosynthesis
